Clusters of the STRING functional association network
Organism: Strongylocentrotus purpuratus

Domain of unknown function (DUF4573), and NRAGE signals death through JNK: A0A0B4J2V7, W4XAP7_STRPU, W4YSG5_STRPU, W4YTP5_STRPU, W4YTP6_STRPU, W4Z3U3_STRPU
RHO GTPases Activate WASPs and WAVEs, and Actin: W4XFU7_STRPU, W4XIG9_STRPU, W4XKU5_STRPU, W4XLB7_STRPU, W4XTQ9_STRPU, W4XV18_STRPU, W4XVY5_STRPU, W4XWB3_STRPU, W4XY21_STRPU, W4XYC4_STRPU, W4XYD1_STRPU, W4Y4J1_STRPU, W4Y6I3_STRPU, W4Y7I8_STRPU, W4Y916_STRPU, W4YBH0_STRPU, W4YDJ8_STRPU, W4YEK0_STRPU, W4YEM3_STRPU, W4YEQ4_STRPU, W4YHN3_STRPU, W4YK60_STRPU, W4YNX5_STRPU, W4YQD4_STRPU, W4YRD6_STRPU, W4YSD0_STRPU, W4YSY2_STRPU, W4YTW5_STRPU, W4YW34_STRPU, W4YWQ1_STRPU, W4YXM8_STRPU, W4Z2E7_STRPU, W4Z2U3_STRPU, W4Z3U7_STRPU, W4Z5L9_STRPU, W4Z606_STRPU, W4Z732_STRPU, W4Z7Q7_STRPU, W4ZBV1_STRPU, W4ZC67_STRPU, W4ZDL7_STRPU, W4ZGB4_STRPU, W4ZHE1_STRPU, W4ZIF4_STRPU, W4ZIG0_STRPU
RHO GTPases Activate WASPs and WAVEs, and Regulation of phospholipase activity: W4XFU7_STRPU, W4XLB7_STRPU, W4XV18_STRPU, W4XVY5_STRPU, W4XWB3_STRPU, W4XY21_STRPU, W4XYC4_STRPU, W4XYD1_STRPU, W4Y4J1_STRPU, W4Y6I3_STRPU, W4Y916_STRPU, W4YBH0_STRPU, W4YEK0_STRPU, W4YEM3_STRPU, W4YEQ4_STRPU, W4YHN3_STRPU, W4YK60_STRPU, W4YNX5_STRPU, W4YQD4_STRPU, W4YRD6_STRPU, W4YSD0_STRPU, W4YW34_STRPU, W4YWQ1_STRPU, W4YXM8_STRPU, W4Z2E7_STRPU, W4Z2U3_STRPU, W4Z3U7_STRPU, W4Z5L9_STRPU, W4Z606_STRPU, W4Z732_STRPU, W4ZBV1_STRPU, W4ZC67_STRPU, W4ZDL7_STRPU, W4ZGB4_STRPU, W4ZHE1_STRPU, W4ZIF4_STRPU, W4ZIG0_STRPU
Arp2/3 protein complex, and Arp2/3 complex binding: W4XVY5_STRPU, W4XY21_STRPU, W4XYC4_STRPU, W4XYD1_STRPU, W4Y4J1_STRPU, W4Y916_STRPU, W4YBH0_STRPU, W4YEK0_STRPU, W4YHN3_STRPU, W4YNX5_STRPU, W4YRD6_STRPU, W4YSD0_STRPU, W4YW34_STRPU, W4YXM8_STRPU, W4ZBV1_STRPU, W4ZHE1_STRPU, W4ZIG0_STRPU
Arp2/3 protein complex, and NOSTRIN mediated eNOS trafficking: W4XVY5_STRPU, W4XYC4_STRPU, W4Y4J1_STRPU, W4Y916_STRPU, W4YBH0_STRPU, W4YNX5_STRPU, W4YRD6_STRPU, W4YSD0_STRPU, W4YW34_STRPU, W4ZBV1_STRPU, W4ZIG0_STRPU
Arp2/3 protein complex: W4XYC4_STRPU, W4Y4J1_STRPU, W4Y916_STRPU, W4YNX5_STRPU, W4YRD6_STRPU, W4YSD0_STRPU
SCAR complex: W4XFU7_STRPU, W4XWB3_STRPU, W4YEM3_STRPU, W4YEQ4_STRPU, W4YK60_STRPU, W4YWQ1_STRPU, W4Z2U3_STRPU, W4Z5L9_STRPU, W4Z606_STRPU, W4Z732_STRPU, W4ZDL7_STRPU, W4ZIF4_STRPU
SCAR complex: W4XWB3_STRPU, W4YEM3_STRPU, W4YK60_STRPU, W4Z606_STRPU, W4Z732_STRPU, W4ZDL7_STRPU, W4ZIF4_STRPU
SCAR complex: W4XFU7_STRPU, W4YEQ4_STRPU, W4YWQ1_STRPU, W4Z2U3_STRPU, W4Z5L9_STRPU
Mixed, incl. Fes/CIP4 homology domain, and Unconventional myosin tail, actin- and lipid-binding: W4XIG9_STRPU, W4XKU5_STRPU, W4XTQ9_STRPU, W4Y7I8_STRPU, W4YSY2_STRPU
Mixed, incl. Sequestering of actin monomers, and Actin filament bundle: H3JPQ4_STRPU, Coel1, W4X9P7_STRPU, W4XBN5_STRPU, W4XG46_STRPU, W4XRX8_STRPU, W4Y146_STRPU, W4Y147_STRPU, W4Y1A3_STRPU, W4Y5V7_STRPU, W4Y969_STRPU, W4YFV2_STRPU, W4YHR8_STRPU, W4YPA7_STRPU, W4YSJ6_STRPU, W4YW57_STRPU, W4YWI9_STRPU, W4YYT1_STRPU, W4Z264_STRPU, W4Z2D5_STRPU, W4Z541_STRPU, W4Z5Q1_STRPU, W4Z7J1_STRPU, W4Z7U6_STRPU, W4Z912_STRPU, W4ZC12_STRPU, W4ZJI9_STRPU
Mixed, incl. Actin filament bundle, and Actin filament depolymerization: H3JPQ4_STRPU, W4X9P7_STRPU, W4XBN5_STRPU, W4XG46_STRPU, W4XRX8_STRPU, W4Y146_STRPU, W4Y147_STRPU, W4Y1A3_STRPU, W4Y969_STRPU, W4YFV2_STRPU, W4YHR8_STRPU, W4YPA7_STRPU, W4YYT1_STRPU, W4Z264_STRPU, W4Z2D5_STRPU, W4Z541_STRPU, W4Z7J1_STRPU, W4Z7U6_STRPU, W4ZJI9_STRPU
Mixed, incl. Adenylate cyclase associated (CAP) N terminal, and Actin filament bundle: W4X9P7_STRPU, W4XBN5_STRPU, W4XG46_STRPU, W4Y146_STRPU, W4Y147_STRPU, W4Y1A3_STRPU, W4YYT1_STRPU, W4Z2D5_STRPU, W4Z541_STRPU, W4ZJI9_STRPU
Actin filament depolymerization, and Postsynaptic cytoskeleton organization: W4XBN5_STRPU, W4Y147_STRPU, W4YYT1_STRPU, W4Z541_STRPU, W4ZJI9_STRPU
Mixed, incl. Sema3A PAK dependent Axon repulsion, and Profilin: H3JPQ4_STRPU, W4XRX8_STRPU, W4YFV2_STRPU, W4YPA7_STRPU, W4Z264_STRPU, W4Z7J1_STRPU
Mixed, incl. Profilin, and Profilin: Coel1, W4YSJ6_STRPU, W4YW57_STRPU, W4YWI9_STRPU, W4Z5Q1_STRPU, W4ZC12_STRPU
Mixed, incl. Actin, and ADP-ribosylation factor family: CYIIIB, W4XGI8_STRPU, W4XW06_STRPU, W4Y6Q0_STRPU, W4YC48_STRPU, W4YT41_STRPU, W4Z0L5_STRPU, W4ZAP0_STRPU, W4ZD41_STRPU, W4ZJ02_STRPU, W4ZJL6_STRPU, W4ZJV2_STRPU
Mixed, incl. ARF-like small GTPases, and Actin: W4XW06_STRPU, W4YT41_STRPU, W4ZAP0_STRPU, W4ZD41_STRPU, W4ZJ02_STRPU, W4ZJL6_STRPU
Histone H3-di/monomethyl-lysine-4 FAD-dependent demethylase activity, and Domain with conserved PWWP motif: W4XEI1_STRPU, W4XF22_STRPU, W4Y4I7_STRPU, W4YFK2_STRPU, W4YH15_STRPU
Mixed, incl. DOCK N-terminus, and PTK6 Regulates RHO GTPases, RAS GTPase and MAP kinases: W4XP70_STRPU, W4Y075_STRPU, W4Y3T6_STRPU, W4Y8F0_STRPU, W4YHF3_STRPU, W4YJP8_STRPU, W4YJW7_STRPU, W4YQ63_STRPU, W4Z3D9_STRPU, W4Z508_STRPU, W4Z755_STRPU, W4Z9X2_STRPU
Mixed, incl. DOCK N-terminus, and ELMO/CED-12 family: W4Y3T6_STRPU, W4Y8F0_STRPU, W4YJP8_STRPU, W4YQ63_STRPU, W4Z3D9_STRPU, W4Z508_STRPU, W4Z9X2_STRPU
Mixed, incl. Src homology 2 domains, and FCERI mediated Ca+2 mobilization: SFK1, W4XA17_STRPU, W4XGG0_STRPU, W4XJH9_STRPU, W4XJK8_STRPU, W4XJK9_STRPU, W4XKW0_STRPU, Sfk3, W4XRE5_STRPU, W4XRL3_STRPU, W4XT12_STRPU, W4XU85_STRPU, W4XUQ8_STRPU, W4XV27_STRPU, W4XWB2_STRPU, W4XWQ1_STRPU, W4XY17_STRPU, W4Y3I9_STRPU, W4Y965_STRPU, W4YC89_STRPU, W4YDI0_STRPU, W4YFU5_STRPU, W4YH76_STRPU, W4YI28_STRPU, W4YKA2_STRPU, W4YR90_STRPU, W4YV37_STRPU, W4YVQ4_STRPU, W4YVR4_STRPU, W4YW64_STRPU, W4YWI0_STRPU, W4YXY2_STRPU, W4YYP1_STRPU, W4Z0H1_STRPU, W4Z1W8_STRPU, W4Z2V5_STRPU, W4Z3Y3_STRPU, W4Z685_STRPU, W4Z756_STRPU, W4Z792_STRPU, SFK7, W4ZIM3_STRPU, W4ZJE8_STRPU
Mixed, incl. Phosphotyrosine residue binding, and FCERI mediated Ca+2 mobilization: W4XA17_STRPU, W4XGG0_STRPU, W4XJH9_STRPU, W4XJK8_STRPU, W4XJK9_STRPU, W4XRE5_STRPU, W4XRL3_STRPU, W4XT12_STRPU, W4XU85_STRPU, W4XUQ8_STRPU, W4XV27_STRPU, W4XWB2_STRPU, W4XWQ1_STRPU, W4Y3I9_STRPU, W4Y965_STRPU, W4YC89_STRPU, W4YDI0_STRPU, W4YFU5_STRPU, W4YH76_STRPU, W4YVQ4_STRPU, W4YW64_STRPU, W4YXY2_STRPU, W4YYP1_STRPU, W4Z2V5_STRPU, W4Z3Y3_STRPU, W4Z685_STRPU, W4Z792_STRPU, W4ZIM3_STRPU, W4ZJE8_STRPU
Phosphotyrosine residue binding, and Receptor L domain: W4XA17_STRPU, W4XGG0_STRPU, W4XJH9_STRPU, W4XJK8_STRPU, W4XJK9_STRPU, W4XRE5_STRPU, W4XUQ8_STRPU, W4XWB2_STRPU, W4XWQ1_STRPU, W4Y3I9_STRPU, W4YC89_STRPU, W4YDI0_STRPU, W4YFU5_STRPU, W4YW64_STRPU, W4YXY2_STRPU, W4YYP1_STRPU, W4Z792_STRPU, W4ZIM3_STRPU
PI3K events in ERBB2 signaling, and Receptor tyrosine kinase binding: W4XJK8_STRPU, W4XJK9_STRPU, W4XRE5_STRPU, W4XUQ8_STRPU, W4XWB2_STRPU, W4XWQ1_STRPU, W4YDI0_STRPU, W4YW64_STRPU, W4Z792_STRPU, W4ZIM3_STRPU
Interleukin-15 signaling, and Receptor L domain: W4XJK8_STRPU, W4XUQ8_STRPU, W4XWQ1_STRPU, W4YW64_STRPU, W4Z792_STRPU
phosphatidylinositol-3,4,5-trisphosphate 5-phosphatase activity, and Signalling to RAS: W4XA17_STRPU, W4XGG0_STRPU, W4YFU5_STRPU, W4YXY2_STRPU, W4YYP1_STRPU
FCERI mediated Ca+2 mobilization, and Positive regulation of calcium-mediated signaling: W4XRL3_STRPU, W4XU85_STRPU, W4Y965_STRPU, W4Z2V5_STRPU, W4ZJE8_STRPU
Actin filament reorganization, and Non-membrane spanning protein tyrosine kinase activity: SFK1, W4XY17_STRPU, W4YI28_STRPU, W4YKA2_STRPU, W4YR90_STRPU, W4YV37_STRPU, W4YVR4_STRPU, W4YWI0_STRPU, W4Z1W8_STRPU, W4Z756_STRPU, SFK7
Mixed, incl. Actin filament reorganization, and Localization of the PINCH-ILK-PARVIN complex to focal adhesions: W4XY17_STRPU, W4YI28_STRPU, W4YV37_STRPU, W4Z1W8_STRPU, SFK7
Mixed, incl. AKT phosphorylates targets in the nucleus, and Activation of AKT2: H3I575_STRPU, W4XA12_STRPU, W4XGY1_STRPU, W4XKI7_STRPU, W4XSS7_STRPU, W4XT01_STRPU, W4Y512_STRPU, W4Y5R5_STRPU, W4YM29_STRPU, W4YPG7_STRPU, W4Z1F0_STRPU, W4Z3L8_STRPU, W4Z4U7_STRPU, W4Z5J6_STRPU, W4ZAS5_STRPU, W4ZG40_STRPU
Interleukin-2 family signaling, and AKT phosphorylates targets in the nucleus: H3I575_STRPU, W4XA12_STRPU, W4XKI7_STRPU, W4XT01_STRPU, W4Y5R5_STRPU, W4Z1F0_STRPU, W4Z3L8_STRPU, W4Z5J6_STRPU, W4ZAS5_STRPU, W4ZG40_STRPU
AKT phosphorylates targets in the nucleus, and PH domain: H3I575_STRPU, W4XT01_STRPU, W4Z5J6_STRPU, W4ZAS5_STRPU, W4ZG40_STRPU
RET signaling, and Insulin receptor complex: W4XA12_STRPU, W4XKI7_STRPU, W4Y5R5_STRPU, W4Z1F0_STRPU, W4Z3L8_STRPU
Activation of AKT2, and AKT-mediated inactivation of FOXO1A: W4XGY1_STRPU, W4XSS7_STRPU, W4Y512_STRPU, W4YM29_STRPU, W4YPG7_STRPU, W4Z4U7_STRPU
Receptor signaling pathway via STAT, and Negative regulation of ERK1 and ERK2 cascade: W4XHC4_STRPU, W4XHT4_STRPU, W4XKI8_STRPU, W4Y7G2_STRPU, W4YH67_STRPU, W4YQB7_STRPU, W4YW76_STRPU, W4YWS2_STRPU, W4Z1N2_STRPU, W4ZDV7_STRPU, W4ZHM3_STRPU, W4ZL99_STRPU
Receptor signaling pathway via STAT, and Immune receptor activity: W4XHC4_STRPU, W4Y7G2_STRPU, W4YH67_STRPU, W4YWS2_STRPU, W4Z1N2_STRPU, W4ZDV7_STRPU, W4ZL99_STRPU
Mixed, incl. Nuclear protein MDM1, and Phosphotyrosine-binding domain: W4Y2X5_STRPU, W4Y3B6_STRPU, W4Y6Z3_STRPU, W4Y729_STRPU, W4Y9Y9_STRPU, W4YMK9_STRPU
Mixed, incl. MAP2K and MAPK activation, and G-protein beta-subunit binding: W4XAW8_STRPU, W4XAW9_STRPU, W4XBH9_STRPU, W4XFT3_STRPU, W4XGH9_STRPU, W4XGX1_STRPU, W4XJM4_STRPU, W4XK99_STRPU, W4XPF8_STRPU, W4XPW0_STRPU, W4XPX0_STRPU, W4XQT8_STRPU, W4XW66_STRPU, W4XXL2_STRPU, W4XXQ6_STRPU, W4Y0S8_STRPU, W4Y123_STRPU, W4Y124_STRPU, W4Y294_STRPU, W4Y3Z2_STRPU, W4Y4C3_STRPU, W4Y7C7_STRPU, W4YAA6_STRPU, W4YBZ3_STRPU, W4YC92_STRPU, W4YDH6_STRPU, W4YFC3_STRPU, W4YFK9_STRPU, W4YGF5_STRPU, W4YHN5_STRPU, W4YQ94_STRPU, W4YUX1_STRPU, W4YV66_STRPU, W4YW56_STRPU, W4Z070_STRPU, W4Z1H0_STRPU, W4Z1L3_STRPU, W4Z2D7_STRPU, W4Z340_STRPU, W4Z683_STRPU, W4ZB77_STRPU, W4ZH62_STRPU, W4ZIU6_STRPU
MAP2K and MAPK activation, and 14-3-3 homologues: W4XAW8_STRPU, W4XAW9_STRPU, W4XFT3_STRPU, W4XGH9_STRPU, W4XK99_STRPU, W4XPF8_STRPU, W4XPX0_STRPU, W4XQT8_STRPU, W4XXL2_STRPU, W4XXQ6_STRPU, W4Y0S8_STRPU, W4Y123_STRPU, W4Y124_STRPU, W4Y7C7_STRPU, W4YDH6_STRPU, W4YFK9_STRPU, W4YHN5_STRPU, W4YQ94_STRPU, W4YUX1_STRPU, W4YV66_STRPU, W4Z070_STRPU, W4Z1H0_STRPU, W4Z340_STRPU, W4ZB77_STRPU, W4ZH62_STRPU
